# Protein homeostasis > protein quality control > ER Quality Control (ERQC) machinery > calnexin/calreticulin chaperone system > alpha-1,2 exomannosidase (MNL)

Organism: Chenopodium quinoa
Source: MapMan bin assignment (PLAZA 5.0)

Genes assigned to this bin (4):
- LOC110704792 (alpha-mannosidase I MNS4-like)
- AUR62031039
- AUR62032026
- LOC110700454 (alpha-mannosidase I MNS5-like)

Identifier: 19.1.1.1.4
Parent bin: Protein homeostasis > protein quality control > ER Quality Control (ERQC) machinery > calnexin/calreticulin chaperone system
